Pathway: Oxidative phosphorylation - Mesomycoplasma neurolyticum
KEGG pathway mnu00190
Organism: Mesomycoplasma neurolyticum (Prokaryotes > Bacteria > Mycoplasmatota > Mesomycoplasma)
Projected from a reference pathway through KEGG orthologs, so not all of it need apply to this organism.
Class: Metabolism > Energy metabolism

## Genes
* ppa (NCTC10166_00080): inorganic pyrophosphatase [K01507; EC 3.6.1.1]
* atpF (NCTC10166_00205): F-type H+-transporting ATPase subunit b [K02109]
* atpE (NCTC10166_00204): F-type H+-transporting ATPase subunit c [K02110]
* atpA_1 (NCTC10166_00149): F-type H+/Na+-transporting ATPase subunit alpha [K02111; EC 7.1.2.2, 7.2.2.1]
* atpA_2 (NCTC10166_00207): F-type H+/Na+-transporting ATPase subunit alpha [K02111; EC 7.1.2.2, 7.2.2.1]
* atpD2 (NCTC10166_00150): F-type H+/Na+-transporting ATPase subunit beta [K02112; EC 7.1.2.2, 7.2.2.1]
* atpD-1 (NCTC10166_00209): F-type H+/Na+-transporting ATPase subunit beta [K02112; EC 7.1.2.2, 7.2.2.1]
* atpH (NCTC10166_00206): F-type H+-transporting ATPase subunit delta [K02113]
* atpC_1 (NCTC10166_00210): F-type H+-transporting ATPase subunit epsilon [K02114]
* atpC_2 (NCTC10166_00212): F-type H+-transporting ATPase subunit epsilon [K02114]
* MCYN0314 (NCTC10166_00208): F-type H+-transporting ATPase subunit gamma [K02115]

## Modules complete in this genome
* F-type ATPase, prokaryotes and chloroplasts (M00157)
